beta-Alanine metabolism - Nocardioidaceae bacterium TYQ2
KEGG pathway nbt00410
Organism: Nocardioidaceae bacterium TYQ2 (Prokaryotes > Bacteria > Actinomycetota > unclassified Nocardioidaceae)
Genes are placed on KEGG's reference pathway by orthology. The organism may not use every step.
Class: Metabolism > Metabolism of other amino acids

## Reactions
* Propanoyl-CoA <=> Propenoyl-CoA. Propanoyl-CoA + Oxygen <=> Propenoyl-CoA + Hydrogen peroxide (R12356, EC 1.3.3.6). Catalysed by acyl-CoA oxidase: KLP28_08920.
* Propenoyl-CoA <=> 3-Hydroxypropionyl-CoA. 3-Hydroxypropionyl-CoA <=> Propenoyl-CoA + H2O (R03045, EC 4.2.1.17). Catalysed by 3-hydroxyacyl-CoA dehydrogenase / enoyl-CoA hydratase / 3-hydroxybutyryl-CoA epimerase: KLP28_06190.
* beta-Alanine => Pantothenate. ATP + (R)-Pantoate + beta-Alanine <=> AMP + Diphosphate + Pantothenate (R02473, EC 6.3.2.1). Catalysed by pantoate--beta-alanine ligase: panC (KLP28_05215).
* L-Aspartate => beta-Alanine. L-Aspartate <=> beta-Alanine + CO2 (R00489, EC 4.1.1.11). Catalysed by aspartate 1-decarboxylase: KLP28_05210.
* 5,6-Dihydrouracil <=> 3-Ureidopropionate. 5,6-Dihydrouracil + H2O <=> 3-Ureidopropionate (R02269, EC 3.5.2.2). Catalysed by dihydropyrimidinase: KLP28_13030.
